# Mitophagy - animal - Harmonia axyridis (harlequin ladybird)
KEGG pathway haxr04137
Organism: Harmonia axyridis (harlequin ladybird) (Eukaryotes > Animals > Insects > Coleoptera)
Genes are placed on KEGG's reference pathway by orthology. The organism may not use every step.
Only part of this genome's gene assignments is listed here.
Class: Cellular Processes > Transport and catabolism

Mitochondria act as the energy powerhouse of the cell, and are essential for eukaryotic cells to grow and function normally. However, deleterious byproducts of oxidative phosphorylation process called reactive oxidative species (ROS) lead to mitochondrial dysfunction. If the damage is too excessive to be repaired, such mitochondria are selectively recognized and targeted for degradation by a specific mode of autophagy, termed mitophagy. The loss of the mitochondrial membrane potential can induce mitophagy, involving the kinase PINK1 and the E3 ligase Parkin. PINK1 serves as the sensor for the mitochondrial depolarization and recruits Parkin, followed by ubiquitin-dependent recruitment of mitophagy receptors. There are also several PINK1/Parkin-independent mitophagy pathways, in which a group of LIR-containing receptors are required in response to different stimuli. Mitophagy contributes to the maintenance of a healthy mitochondrial network and the prevention of programmed cell death.

## Interactions and regulation (reference wiring, genes placed by orthology)
- 123677856 [AMFR] activates the complex of Ubi-p63E + Marf group (Marf, Miro, Tom70, 123680532 [FKBP8]) by ubiquitination.
- Smurf activates the complex of Ubi-p63E + Marf group by ubiquitination.
- The complex of Pink1 + 123673709 [TOM40] + Tom70 + 123674108 [TOM20] activates 123682462 [SIAH1]/123685079 [SIAH1], ari-1 and 123675150 [BECN].
- The complex of Pink1 + 123673709 [TOM40] + Tom70 + 123674108 [TOM20] activates park by phosphorylation.
- ari-1 activates the complex of Ubi-p63E + Marf group by ubiquitination.
- 123682462 [SIAH1]/123685079 [SIAH1] activates the complex of Ubi-p63E + Marf group by ubiquitination.
- park activates the complex of Ubi-p63E + Marf group by ubiquitination.
- park inhibits Marf.
- HUWE1 activates the complex of Ubi-p63E + Marf group by ubiquitination.
- Mul1 activates the complex of Ubi-p63E + Marf group by ubiquitination.
- IKKepsilon activates ref(2)P and 123683012 [CALCOCO2] by phosphorylation.
- 123683012 [CALCOCO2] binds 123676737 [GABARAP]/123675591 [MAP1LC].
- ref(2)P binds 123676737 [GABARAP]/123675591 [MAP1LC].
- Usp30 inhibits Marf group.
- Marf group binds ref(2)P and 123683012 [CALCOCO2].
- BNIP3 binds 123676737 [GABARAP]/123675591 [MAP1LC].
- 123686482 [EIF2AK3] activates eIF2alpha by phosphorylation.
- eIF2alpha activates crc.
- crc induces expression of park.
- Ras85D/Ras64B indirectly activates sima.
- sima induces expression of BNIP3.
- bsk activates Jra by phosphorylation.
- 123680532 [FKBP8] binds 123676737 [GABARAP]/123675591 [MAP1LC].
- Mul1 binds 123676737 [GABARAP]/123675591 [MAP1LC].
- 123676165 [SAM50] binds 123676737 [GABARAP]/123675591 [MAP1LC].
- 123676722 [PHB2] binds 123676737 [GABARAP]/123675591 [MAP1LC].
- Rabex-5 activates Rab5.
- The complex of Mon1 + Ccz1 activates Rab7.
- park indirectly activates Mitf.
- Fis1 activates Tbc1d15-17.
- Tbc1d15-17 activates Rab7.

## Genes
- 123672339: casein kinase II subunit alpha-like [K03097; EC 2.7.11.1]
- 123675783: casein kinase II subunit alpha-like [K03097; EC 2.7.11.1]
- 123685752: casein kinase II subunit alpha [K03097; EC 2.7.11.1]
- CkIIbeta (123677014): casein kinase II subunit beta [K03115]
- eIF2alpha (123671233): translation initiation factor 2 subunit 1 [K03237]
- crc (123673608): cyclic AMP-dependent transcription factor ATF-4 [K04374]
- bsk (123682618): stress-activated protein kinase JNK isoform X1 [K04440; EC 2.7.11.24]
- Jra (123682153): transcription factor AP-1 [K04448]
- 123682462: putative E3 ubiquitin-protein ligase SINAT1 isoform X1 [K04506; EC 2.3.2.27]
- 123685079: E3 ubiquitin-protein ligase SIAH1A-like isoform X1 [K04506; EC 2.3.2.27]
- park (123677630): parkin [K04556; EC 2.3.2.31]
- Smurf (123683299): E3 ubiquitin ligase SMURF1/2 [K04678; EC 2.3.2.26]
- IKKepsilon (123685452): inhibitor of nuclear factor kappa-B kinase subunit epsilon [K05410; EC 2.7.11.10]
- Pink1 (123677513): serine\/threonine-protein kinase Pink1, mitochondrial [K05688; EC 2.7.11.1]
- Src64B (123671960): tyrosine-protein kinase Src64B [K05704; EC 2.7.10.2]
- Marf (123681366): mitofusin 2 [K06030; EC 3.6.5.-]
- 123676165: outer membrane protein insertion porin family [K07277]
- Ras85D (123674785): GTPase KRas [K07827]
- Ras64B (123681148): Ras-related protein R-Ras2 [K07830]
- Miro (123679918): mitochondrial Rho GTPase 1 [K07870; EC 3.6.5.-]
- Rab5 (123679067): Ras-related protein Rab-5B [K07888]
- Rab7 (123675810): Ras-related protein Rab-7A [K07897; EC 3.6.5.2]
- sima (123675412): hypoxia-inducible factor 1 alpha [K08268]
- 123675150: beclin [K08334]
- 123676737: GABA(A) receptor-associated protein [K08341]
- Ubi-p63E (123688907): ubiquitin B/C [K08770]
- 123686482: eukaryotic translation initiation factor 2-alpha kinase-like isoform X1 [K08860; EC 2.7.11.1]
- 123685173: forkhead box protein O-like [K09408]
- Mitf (123685703): microphthalmia-associated transcription factor [K09455]
- 123680532: FK506-binding protein 8 [K09574; EC 5.2.1.8]
- 123675591: microtubule-associated proteins 1A/1B light chain 3A-like isoform X1 [K10435]
- HUWE1 (123686153): E3 ubiquitin-protein ligase HUWE1 [K10592; EC 2.3.2.26]
- 123677856: E3 ubiquitin-protein ligase AMFR [K10636; EC 2.3.2.36]
- 123673709: mitochondrial import receptor subunit TOM40 [K11518]
- Usp30 (123681750): ubiquitin carboxyl-terminal hydrolase 30 [K11851; EC 3.4.19.12]
- ari-1 (123686378): E3 ubiquitin-protein ligase ariadne-1 [K11968; EC 2.3.2.31]
- TER94 (123685595): transitional endoplasmic reticulum ATPase [K13525]
- ref(2)P (123685609): sequestosome 1 [K14381]
- BNIP3 (123686266): BCL2/adenovirus E1B 19 kDa protein-interacting protein 3 [K15464]
- 123677174: serine/threonine-protein phosphatase PGAM5 [K15637; EC 3.1.3.16]
- Mul1 (123680945): E3 ubiquitin-protein ligase MUL1 [K15688; EC 2.3.2.27]
- 123676722: prohibitin 2 [K17081]
- Tom70 (123684765): mitochondrial import receptor subunit TOM70 [K17768]
- 123674108: mitochondrial import receptor subunit TOM20 [K17770]
- Atg9 (123677589): autophagy-related protein 9 [K17907]
- Fis1 (123678344): mitochondrial fission 1 protein [K17969]
- Rabex-5 (123680128): Rab5 GDP/GTP exchange factor [K20131]
- Tbc1d15-17 (123684890): TBC1 domain family member 15 [K20168]
- Mon1 (123688687): vacuolar fusion protein MON1 [K20195]
- 123683012: calcium-binding and coiled-coil domain-containing protein 2 [K21348]
- Ccz1 (123672023): vacuolar fusion protein CCZ1, animal type [K27045]
